Organism: Trochodendron aralioides
Source: MapMan bin assignment (PLAZA 5.0)

Genes assigned to this bin (2):
- TAR381G0622
- TAR625G1041

MapMan bin: Carbohydrate metabolism > plastidial glycolysis > phosphoglycerate mutase
Identifier: 3.12.6
Parent bin: Carbohydrate metabolism > plastidial glycolysis
